Inositol phosphate metabolism in Micrococcus luteus RIT305
Subsystem of AGORA2 Micrococcus luteus RIT305, a genome-scale metabolic model of Micrococcus luteus RIT305, version 2.01. It holds 4 reactions and 3 genes.
Reactions are grouped by the subsystem they have in other AGORA2 strains.

reaction | equation | compartment | EC | gene rule | PMID
Myo-inositol-1-phosphate isomerase | 1D-myo-inositol 1-phosphate(2-) <-> D-Glucose 6-phosphate | cytoplasm | 5.5.1.4 | Micrococcus_luteus_RIT305__.RAST.CDS.2068 | -
Myo-Inositol 1-Phosphatase | H2O + 1D-myo-inositol 1-phosphate(2-) -> myo-inositol + phosphate | cytoplasm | 3.1.3.25 | Micrococcus_luteus_RIT305__.RAST.CDS.936 or Micrococcus_luteus_RIT305__.RAST.CDS.1292 | -
Myo-Inositol 3-Phosphatase | H2O + 1D-myo-inositol 3-phosphate(2-) -> myo-inositol + phosphate | cytoplasm | 3.1.3.25 | Micrococcus_luteus_RIT305__.RAST.CDS.1292 or Micrococcus_luteus_RIT305__.RAST.CDS.936 | -
Myo-Inositol 4-Phosphatase | H2O + 1D-myo-inositol 4-phosphate(2-) -> myo-inositol + phosphate | cytoplasm | 3.1.3.25 | Micrococcus_luteus_RIT305__.RAST.CDS.936 or Micrococcus_luteus_RIT305__.RAST.CDS.1292 | -

Genes: Micrococcus_luteus_RIT305__.RAST.CDS.2068, Micrococcus_luteus_RIT305__.RAST.CDS.936, Micrococcus_luteus_RIT305__.RAST.CDS.1292